A KEGG organism pathway
Organism: Lepidochelys kempii (Atlantic ridley) (Eukaryotes > Animals > Reptiles > Testudines)
Projected from a reference pathway through KEGG orthologs, so not all of it need apply to this organism.
Only part of this genome's gene assignments is listed here.

[Interactions and regulation (reference wiring, genes placed by orthology)]
- SPDYA/SPDYC activates CDK1 and CDK2.
- Progesterone activates PGR.
- PGR activates PIK3CD group (PIK3CD, PIK3CA, PIK3CB, PIK3R2, PIK3R1, PIK3R3) and MAPK10 group (MAPK10, MAPK8, MAPK9, MAPK14, MAPK13, MAPK11, MAPK12).
- GNAI3/GNAI1/GNAI2 inhibits ADCY1 group (ADCY1, ADCY2, ADCY3, ADCY4, ADCY5, ADCY6, ADCY7, ADCY8, ADCY9).
- ADCY1 group is linked to 140900691 [PKA]/140900709 [PKA] via 3',5'-Cyclic AMP.
- AURKA activates CPEB2 group (CPEB2, CPEB3, CPEB4, CPEB1) by phosphorylation.
- MOS activates MAP2K1 by phosphorylation.
- MAP2K1 activates MAPK1/MAPK3 by phosphorylation.
- MAPK1/MAPK3 activates RPS6KA1 group (RPS6KA1, RPS6KA2, RPS6KA3, RPS6KA6) by phosphorylation.
- RPS6KA1 group activates BUB1 by phosphorylation.
- BUB1 acts indirectly on MAD1L1/MAD2L1/MAD2L2.
- MAD1L1/MAD2L1/MAD2L2 inhibits FZR1.
- FZR1 acts indirectly on ANAPC1 group (ANAPC1, ANAPC2, CDC27, ANAPC5, CDC16, ANAPC7, CDC23, ANAPC10, ANAPC11, CDC26, ANAPC13, ANAPC15, ANAPC16).
- PLK1 activates CDC25B/CDC25A by phosphorylation.
- CDC25B/CDC25A activates CDK1 by dephosphorylation.
- INS activates IGF1R.
- IGF1R acts indirectly on PIK3CD group and KRAS.
- PIK3CD group is linked to AKT2/AKT3/AKT1 via Phosphatidylinositol-3,4,5-trisphosphate/1-Phosphatidyl-1D-myo-inositol 3,4-bisphosphate.
- AKT2/AKT3/AKT1 activates PDE3B by phosphorylation.
- KRAS activates BRAF/RAF1/ARAF.
- IGF1 activates IGF1R.
- CCNB1 binds CDK1.

[Genes]
- PIK3CD (140900047): phosphatidylinositol-4,5-bisphosphate 3-kinase catalytic subunit alpha/beta/delta [K00922; EC 2.7.1.153]
- PIK3CA (140917147): phosphatidylinositol-4,5-bisphosphate 3-kinase catalytic subunit alpha/beta/delta [K00922; EC 2.7.1.153]
- PIK3CB (140917363): phosphatidylinositol-4,5-bisphosphate 3-kinase catalytic subunit alpha/beta/delta [K00922; EC 2.7.1.153]
- CDK1 (140914772): cyclin-dependent kinase 1 [K02087; EC 2.7.11.22, 2.7.11.23]
- BUB1 (140908859): checkpoint serine/threonine-protein kinase [K02178; EC 2.7.11.1]
- CDK2 (140900754): cyclin-dependent kinase 2 [K02206; EC 2.7.11.22]
- MAD2L1 (140910340): mitotic spindle assembly checkpoint protein MAD2 [K02537]
- CPEB2 (140910736): cytoplasmic polyadenylation element-binding protein [K02602]
- CPEB3 (140914907): cytoplasmic polyadenylation element-binding protein [K02602]
- CPEB4 (140915683): cytoplasmic polyadenylation element-binding protein [K02602]
- CPEB1 (140918524): cytoplasmic polyadenylation element-binding protein [K02602]
- PIK3R2 (140903369): phosphoinositide-3-kinase regulatory subunit alpha/beta/delta [K02649]
- PIK3R1 (140911319): phosphoinositide-3-kinase regulatory subunit alpha/beta/delta [K02649]
- PIK3R3 (140916337): phosphoinositide-3-kinase regulatory subunit alpha/beta/delta [K02649]
- ANAPC1 (140909793): anaphase-promoting complex subunit 1 [K03348]
- ANAPC2 (140899178): anaphase-promoting complex subunit 2 [K03349]
- CDC27 (140904077): anaphase-promoting complex subunit 3 [K03350]
- ANAPC5 (140898829): anaphase-promoting complex subunit 5 [K03352]
- CDC16 (140913920): anaphase-promoting complex subunit 6 [K03353]
- ANAPC7 (140898993): anaphase-promoting complex subunit 7 [K03354]
- CDC23 (140915459): anaphase-promoting complex subunit 8 [K03355]
- ANAPC10 (140910428): anaphase-promoting complex subunit 10 [K03357]
- ANAPC11 (140897962): anaphase-promoting complex subunit 11 [K03358]
- CDC26 (140899090): anaphase-promoting complex subunit 12 [K03359]
- FZR1 (140903412): cell division cycle 20-like protein 1, cofactor of APC complex [K03364]
- 140900691: cAMP-dependent protein kinase catalytic subunit alpha-like [K04345; EC 2.7.11.11]
- 140900709: cAMP-dependent protein kinase catalytic subunit alpha [K04345; EC 2.7.11.11]
- BRAF (140902371): B-Raf proto-oncogene serine/threonine-protein kinase [K04365; EC 2.7.11.1]
- RAF1 (140914447): RAF proto-oncogene serine/threonine-protein kinase [K04366; EC 2.7.11.1]
- MOS (140905909): proto-oncogene serine/threonine-protein kinase mos [K04367; EC 2.7.11.1]
- MAP2K1 (140895107): mitogen-activated protein kinase kinase 1 [K04368; EC 2.7.12.2]
- MAPK1 (140898836): mitogen-activated protein kinase 1/3 [K04371; EC 2.7.11.24]
- MAPK3 (140912264): mitogen-activated protein kinase 1/3 [K04371; EC 2.7.11.24]
- RPS6KA1 (140900297): ribosomal protein S6 kinase alpha-1/2/3/6 [K04373; EC 2.7.11.1]
- RPS6KA2 (140909188): ribosomal protein S6 kinase alpha-1/2/3/6 [K04373; EC 2.7.11.1]
- RPS6KA3 (140916095): ribosomal protein S6 kinase alpha-1/2/3/6 [K04373; EC 2.7.11.1]
- RPS6KA6 (140917645): ribosomal protein S6 kinase alpha-1/2/3/6 [K04373; EC 2.7.11.1]
- MAPK10 (140910200): mitogen-activated protein kinase 8/9/10 (c-Jun N-terminal kinase) [K04440; EC 2.7.11.24]
- MAPK8 (140914654): mitogen-activated protein kinase 8/9/10 (c-Jun N-terminal kinase) [K04440; EC 2.7.11.24]
- MAPK9 (140915584): mitogen-activated protein kinase 8/9/10 (c-Jun N-terminal kinase) [K04440; EC 2.7.11.24]
- MAPK14 (140901296): p38 MAP kinase [K04441; EC 2.7.11.24]
- MAPK13 (140901317): p38 MAP kinase [K04441; EC 2.7.11.24]
- MAPK11 (140905274): p38 MAP kinase [K04441; EC 2.7.11.24]
- MAPK12 (140905275): p38 MAP kinase [K04441; EC 2.7.11.24]
- AKT2 (140902128): RAC serine/threonine-protein kinase [K04456; EC 2.7.11.1]
- AKT3 (140909290): RAC serine/threonine-protein kinase [K04456; EC 2.7.11.1]
- AKT1 (140913426): RAC serine/threonine-protein kinase [K04456; EC 2.7.11.1]
- INS (140913822): insulin [K04526]
- GNAI3 (140901438): guanine nucleotide-binding protein G(i) subunit alpha [K04630]
- GNAI1 (140905381): guanine nucleotide-binding protein G(i) subunit alpha [K04630]
- GNAI2 (140914554): guanine nucleotide-binding protein G(i) subunit alpha [K04630]
- IGF1R (140895067): insulin-like growth factor 1 receptor [K05087; EC 2.7.10.1]
- IGF1 (140902894): insulin-like growth factor 1 [K05459]
- CDC25B (140910921): M-phase inducer phosphatase 2 [K05866; EC 3.1.3.48]
- CCNB1 (140912041): G2/mitotic-specific cyclin-B1 [K05868]
- CCNA1 (140902325): cyclin-A [K06627]
- CCNA2 (140910350): cyclin-A [K06627]
- PLK1 (140918044): polo-like kinase 1 [K06631; EC 2.7.11.21]
- CDC25A (140905777): M-phase inducer phosphatase 1 [K06645; EC 3.1.3.48]
- MAD1L1 (140918185): mitotic spindle assembly checkpoint protein MAD1 [K06679]
- KRAS (140900502): GTPase KRas [K07827]
- ADCY1 (140907253): adenylate cyclase 1 [K08041; EC 4.6.1.1]
- ADCY2 (140907131): adenylate cyclase 2 [K08042; EC 4.6.1.1]
- ADCY3 (140908457): adenylate cyclase 3 [K08043; EC 4.6.1.1]
- ADCY4 (140896648): adenylate cyclase 4 [K08044; EC 4.6.1.1]
- ADCY5 (140895448): adenylate cyclase 5 [K08045; EC 4.6.1.1]
- ADCY6 (140900682): adenylate cyclase 6 [K08046; EC 4.6.1.1]
- ADCY7 (140896225): adenylate cyclase 7 [K08047; EC 4.6.1.1]
- ADCY8 (140906353): adenylate cyclase 8 [K08048; EC 4.6.1.1]
- ADCY9 (140918424): adenylate cyclase 9 [K08049; EC 4.6.1.1]
- PGR (140909208): progesterone receptor [K08556]
- SPDYA (140909412): speedy [K08694]
- SPDYC (140915262): speedy [K08694]
- ARAF (140902356): A-Raf proto-oncogene serine/threonine-protein kinase [K08845; EC 2.7.11.1]
- AURKA (140897041): aurora kinase A [K11481; EC 2.7.11.1]
- ANAPC13 (140917460): anaphase-promoting complex subunit 13 [K12456]
- PDE3B (140912661): cGMP-inhibited 3',5'-cyclic phosphodiesterase B [K13296; EC 3.1.4.17]
- MAD2L2 (140900260): mitotic spindle assembly checkpoint protein MAD2B [K13728]
- CCNB2 (140894891): G2/mitotic-specific cyclin-B2 [K21770]
- CCNB3 (140916928): G2/mitotic-specific cyclin-B3 [K21771]
- ANAPC15 (140907488): anaphase-promoting complex subunit 15 [K25228]
- ANAPC16 (140914843): anaphase-promoting complex subunit 16 [K25229]

The pathway described above: Progesterone-mediated oocyte maturation - Lepidochelys kempii (Atlantic ridley)
KEGG pathway lkp04914
Class: Organismal Systems > Endocrine system
